Coenzyme F0 biosynthesis in Saccharothrix carnea

Class: Cofactor biosynthesis. Proteins placed by automatic annotation (unreviewed entries).

Member: 5-amino-6-(D-ribitylamino)uracil--L-tyrosine 4-hydroxyphenyl transferase (EC 2.5.1.147); 7,8-didemethyl-8-hydroxy-5-deazariboflavin synthase (EC 4.3.1.32). Genes: B0I31_106146 (A0A2P8I827)
  5-amino-6-(D-ribitylamino)uracil + L-tyrosine + S-adenosyl-L-methionine = 5-amino-5-(4-hydroxybenzyl)-6-(D-ribitylimino)-5,6-dihydrouracil + 2-iminoacetate + 5'-deoxyadenosine + L-methionine + H(+) [RHEA:55200]
  5-amino-5-(4-hydroxybenzyl)-6-(D-ribitylimino)-5,6-dihydrouracil + S-adenosyl-L-methionine = 7,8-didemethyl-8-hydroxy-5-deazariboflavin + 5'-deoxyadenosine + L-methionine + NH4(+) + H(+) [RHEA:55204]
